Sulfate assimilation in Amphilophus citrinellus

Class: Sulfur metabolism. Proteins placed by automatic annotation (unreviewed entries).

Other members. Genes: ENSACIG00000003226.1 (A0A3Q0R1Y0), ENSACIG00000020154.1 (A0A3Q0STD5)
